Pathway: Starch and sucrose metabolism - Campylobacter subantarcticus LMG 24374
KEGG pathway csm00500
Organism: Campylobacter subantarcticus LMG 24374 (Prokaryotes > Bacteria > Campylobacterota > Campylobacter)
The steps and any description are KEGG's general ones. This genome's genes are matched to them by orthology.
Class: Metabolism > Carbohydrate metabolism

[Reactions]
D-Glucose 1-phosphate => UDP-glucose. UTP + D-Glucose 1-phosphate <=> Diphosphate + UDP-glucose (R00289, EC 2.7.7.9). Catalysed by UTP--glucose-1-phosphate uridylyltransferase: galU (CSUB8521_0262).
D-Glucose 1-phosphate <=> D-Glucose 6-phosphate (R08639, EC 5.4.2.2). Catalysed by phosphomannomutase / phosphoglucomutase: CSUB8521_0272.
D-Glucose 6-phosphate <=> D-Fructose 6-phosphate (R00771, EC 5.3.1.9). Catalysed by glucose-6-phosphate isomerase: pgi (CSUB8521_0261).
